Heparin biosynthesis in Mastacembelus armatus

Class: Glycan metabolism. Proteins placed by automatic annotation (unreviewed entries).

Member: heparosan-N-sulfate-glucuronate 5-epimerase (EC 5.1.3.17). Genes: ENSMAMG00000012531.2 (A0A3Q3LZR1)
  [heparosan-N-sulfate](n) = [heparan-N-sulfate](n) [RHEA:20197]
Member: [heparan sulfate]-glucosamine N-sulfotransferase (EC 2.8.2.8). Genes: ENSMAMG00000007299.2 (A0A3Q3LA13)
  alpha-D-glucosaminyl-[heparan sulfate](n) + 3'-phosphoadenylyl sulfate = N-sulfo-alpha-D-glucosaminyl-[heparan sulfate](n) + adenosine 3',5'-bisphosphate + 2 H(+) [RHEA:21980]
Other members. Genes: ENSMAMG00000008615.2 (A0A3Q3LRK7), ENSMAMG00000018700.2 (A0A3Q3MSK9)
